D-gluconate degradation in Penicillium expansum

Class: Carbohydrate acid metabolism. Proteins placed by automatic annotation (unreviewed entries).

Member: gluconokinase (EC 2.7.1.12). Genes: PEX2_103450 (A0A0A2J2X4)
  D-gluconate + ATP = 6-phospho-D-gluconate + ADP + H(+) [RHEA:19433]
